# Protein translocation > peroxisome > importomer translocation system > receptor export system > PEX1-PEX6 membrane anchor component PEX26

Organism: Carica papaya
Source: MapMan bin assignment (PLAZA 5.0)

Genes assigned to this bin (1):
- Cpa.g.sc115.21

Identifier: 23.4.1.5.2
Parent bin: Protein translocation > peroxisome > importomer translocation system > receptor export system
